Methylglyoxal degradation in Gasterosteus aculeatus aculeatus

Class: Secondary metabolite metabolism. Proteins placed by automatic annotation (unreviewed entries).

Sub-pathway: (R)-lactate from methylglyoxal
Step 1 of 2: lactoylglutathione lyase (EC 4.4.1.5). Genes: ENSGACG00000013580.2 (G3PK22), ENSGACG00000014828.2 (G3PPP6)
  (R)-S-lactoylglutathione = methylglyoxal + glutathione [RHEA:19069]
